Protein modification > phosphorylation > TKL protein kinase superfamily > LRR-XIII protein kinase families > protein kinase (LRR-XIIIa)
Brassica rapa, MapMan bin assignment (PLAZA 5.0)

Identifier: 18.4.1.13.1
Parent bin: Protein modification > phosphorylation > TKL protein kinase superfamily > LRR-XIII protein kinase families

Genes assigned to this bin (6):
BraA03t11213Z, BraA06t25895Z, BraA04t18205Z, BraA05t19948Z, BraA07t31888Z, BraA09t36433Z
